Pathway: Glycolysis / Gluconeogenesis - Bartonella tribocorum BM1374166
KEGG pathway btx00010
Organism: Bartonella tribocorum BM1374166 (Prokaryotes > Bacteria > Alphaproteobacteria > Bartonella)
Genes are placed on KEGG's reference pathway by orthology. The organism may not use every step.
Class: Metabolism > Carbohydrate metabolism

Glycolysis is the process of converting glucose into pyruvate and generating small amounts of ATP (energy) and NADH (reducing power). It is a central pathway that produces important precursor metabolites: six-carbon compounds of glucose-6P and fructose-6P and three-carbon compounds of glycerone-P, glyceraldehyde-3P, glycerate-3P, phosphoenolpyruvate, and pyruvate. Acetyl-CoA, another important precursor metabolite, is produced by oxidative decarboxylation of pyruvate. When the enzyme genes of this pathway are examined in completely sequenced genomes, the reaction steps of three-carbon compounds from glycerone-P to pyruvate form a conserved core module, which is found in almost all organisms and which sometimes contains operon structures in bacterial genomes. Gluconeogenesis is a synthesis pathway of glucose from noncarbohydrate precursors. It is essentially a reversal of glycolysis with minor variations of alternative paths.

Glycolysis, core module involving three-carbon compounds (module M00002, complete in this genome):
1) Glycerone phosphate <=> D-Glyceraldehyde 3-phosphate. D-Glyceraldehyde 3-phosphate <=> Glycerone phosphate (R01015, EC 5.3.1.1). Catalysed by triosephosphate isomerase (TIM): tpiA (BM1374166_00793).
2) D-Glyceraldehyde 3-phosphate <=> 3-Phospho-D-glyceroyl phosphate. D-Glyceraldehyde 3-phosphate + Orthophosphate + NAD+ <=> 3-Phospho-D-glyceroyl phosphate + NADH + H+ (R01061, EC 1.2.1.12). Catalysed by glyceraldehyde 3-phosphate dehydrogenase (phosphorylating): gap (BM1374166_02106).
3) 3-Phospho-D-glyceroyl phosphate <=> 3-Phospho-D-glycerate. ATP + 3-Phospho-D-glycerate <=> ADP + 3-Phospho-D-glyceroyl phosphate (R01512, EC 2.7.2.3). Catalysed by phosphoglycerate kinase: pgk (BM1374166_02105).
4) 3-Phospho-D-glycerate <=> 2-Phospho-D-glycerate. 2-Phospho-D-glycerate <=> 3-Phospho-D-glycerate (R01518, EC 5.4.2.11). Catalysed by 2,3-bisphosphoglycerate-dependent phosphoglycerate mutase: gpmA (BM1374166_01773).
5) 2-Phospho-D-glycerate <=> Phosphoenolpyruvate. 2-Phospho-D-glycerate <=> Phosphoenolpyruvate + H2O (R00658, EC 4.2.1.11). Catalysed by enolase 1/2/3: eno (BM1374166_00797).
6) Phosphoenolpyruvate => Pyruvate. ATP + Pyruvate <=> ADP + Phosphoenolpyruvate (R00200, EC 2.7.1.40). Catalysed by pyruvate kinase: pykA_4 (BM1374166_02113).

Pyruvate oxidation, pyruvate => acetyl-CoA (module M00307, complete in this genome):
1) Pyruvate + Thiamin diphosphate => 2-(alpha-Hydroxyethyl)thiamine diphosphate. Pyruvate + Thiamin diphosphate <=> 2-(alpha-Hydroxyethyl)thiamine diphosphate + CO2 (R00014, EC 1.2.4.1). Catalysed by pyruvate dehydrogenase E1 component subunit alpha: pdhA (BM1374166_00802); pyruvate dehydrogenase E1 component subunit beta: pdhB (BM1374166_00803).
2) 2-(alpha-Hydroxyethyl)thiamine diphosphate + Enzyme N6-(lipoyl)lysine <=> [Dihydrolipoyllysine-residue acetyltransferase] S-acetyldihydrolipoyllysine + Thiamin diphosphate (R03270, EC 1.2.4.1). Catalysed by pyruvate dehydrogenase E1 component subunit alpha: pdhA; pyruvate dehydrogenase E1 component subunit beta: pdhB.
3) [Dihydrolipoyllysine-residue acetyltransferase] S-acetyldihydrolipoyllysine <=> Acetyl-CoA + Enzyme N6-(dihydrolipoyl)lysine. Acetyl-CoA + Enzyme N6-(dihydrolipoyl)lysine <=> CoA + [Dihydrolipoyllysine-residue acetyltransferase] S-acetyldihydrolipoyllysine (R02569, EC 2.3.1.12). Catalysed by pyruvate dehydrogenase E2 component (dihydrolipoyllysine-residue acetyltransferase): pdhC (BM1374166_00804).
- Alternative to steps 1-3: Pyruvate => Acetyl-CoA. Pyruvate + CoA + NAD+ <=> Acetyl-CoA + CO2 + NADH + H+ (R00209, EC 1.2.1.104). Catalysed by pyruvate dehydrogenase E1 component subunit alpha: pdhA; pyruvate dehydrogenase E1 component subunit beta: pdhB; dihydrolipoyl dehydrogenase: pdhD1 (BM1374166_00805), pdhD2 (BM1374166_02315); pyruvate dehydrogenase E2 component (dihydrolipoyllysine-residue acetyltransferase): pdhC.
4) Enzyme N6-(dihydrolipoyl)lysine <=> Enzyme N6-(lipoyl)lysine. Enzyme N6-(dihydrolipoyl)lysine + NAD+ <=> Enzyme N6-(lipoyl)lysine + NADH + H+ (R07618, EC 1.8.1.4). Catalysed by dihydrolipoyl dehydrogenase: pdhD1, pdhD2.

Glycolysis (Embden-Meyerhof pathway), glucose => pyruvate (module M00001, partly present):
1) alpha-D-Glucose => alpha-D-Glucose 6-phosphate. Reaction R01786 or R02189 or R09085. No gene is listed for this step.
2) alpha-D-Glucose 6-phosphate <=> D-Fructose 6-phosphate (R13199, EC 5.3.1.9). Catalysed by glucose-6-phosphate isomerase: pgi (BM1374166_00132).
3) D-Fructose 6-phosphate => D-Fructose 1,6-bisphosphate. Reaction R00756 or R05805. No gene is listed for this step.
4) D-Fructose 1,6-bisphosphate <=> Glycerone phosphate + D-Glyceraldehyde 3-phosphate (R01068, EC 4.1.2.13). Catalysed by fructose-bisphosphate aldolase, class I: fbaB_2 (BM1374166_02104).
5) Glycerone phosphate <=> D-Glyceraldehyde 3-phosphate. Reaction R01015 (tpiA), as in step 1 of module M00002.
6) D-Glyceraldehyde 3-phosphate <=> 3-Phospho-D-glyceroyl phosphate. Reaction R01061 (gap), as in step 2 of module M00002.
7) 3-Phospho-D-glyceroyl phosphate <=> 3-Phospho-D-glycerate. Reaction R01512 (pgk), as in step 3 of module M00002.
8) 3-Phospho-D-glycerate <=> 2-Phospho-D-glycerate. Reaction R01518 (gpmA), as in step 4 of module M00002.
9) 2-Phospho-D-glycerate <=> Phosphoenolpyruvate. Reaction R00658 (eno), as in step 5 of module M00002.
10) Phosphoenolpyruvate => Pyruvate. Reaction R00200 (pykA_4), as in step 6 of module M00002.

Further reactions:
- D-Fructose 1,6-bisphosphate => D-Fructose 6-phosphate. D-Fructose 1,6-bisphosphate + H2O <=> D-Fructose 6-phosphate + Orthophosphate (R00762, EC 3.1.3.11). Catalysed by fructose-1,6-bisphosphatase II / sedoheptulose-1,7-bisphosphatase: glpX (BM1374166_01311).
- alpha-D-Glucose 6-phosphate <=> beta-D-Glucose 6-phosphate (R02739, EC 5.3.1.9). Catalysed by glucose-6-phosphate isomerase: pgi.
- alpha-D-Glucose 6-phosphate <=> beta-D-Fructose 6-phosphate (R02740, EC 5.3.1.9). Catalysed by glucose-6-phosphate isomerase: pgi.
- Pyruvate <=> Phosphoenolpyruvate. ATP + Pyruvate + Orthophosphate <=> AMP + Phosphoenolpyruvate + Diphosphate (R00206, EC 2.7.9.1). Catalysed by pyruvate, orthophosphate dikinase: ppdK (BM1374166_00630).
- Acetate => Acetyl-CoA. ATP + Acetate + CoA <=> AMP + Diphosphate + Acetyl-CoA (R00235, EC 6.2.1.1). Catalysed by acetyl-CoA synthetase: acs (BM1374166_02154).
- Acetaldehyde <=> Acetate. Acetaldehyde + NAD+ + H2O <=> Acetate + NADH + H+ (R00710, EC 1.2.1.3). Catalysed by aldehyde dehydrogenase (NAD+): aldA (BM1374166_00535).
- D-Glucose 1-phosphate <=> alpha-D-Glucose 6-phosphate (R00959, EC 5.4.2.2). Catalysed by phosphoglucomutase: pgm (BM1374166_01629).

Modules complete in this genome:
- Glycolysis, core module involving three-carbon compounds (M00002)
- Pyruvate oxidation, pyruvate => acetyl-CoA (M00307)
